UDP-N-acetyl-alpha-D-glucosamine biosynthesis in Shewanella violacea DSS12

Class: Nucleotide-sugar biosynthesis. Proteins placed by automatic annotation (unreviewed entries).

Sub-pathway: UDP-N-acetyl-alpha-D-glucosamine from N-acetyl-alpha-D-glucosamine 1-phosphate
Step 1 of 1: UDP-N-acetylglucosamine diphosphorylase (EC 2.7.7.23); glucosamine-1-phosphate N-acetyltransferase (EC 2.3.1.157). Genes: glmU (SVI_4332, D4ZFD9)
  N-acetyl-alpha-D-glucosamine 1-phosphate + UTP + H(+) = UDP-N-acetyl-alpha-D-glucosamine + diphosphate [RHEA:13509]
  alpha-D-glucosamine 1-phosphate + acetyl-CoA = N-acetyl-alpha-D-glucosamine 1-phosphate + CoA + H(+) [RHEA:13725]
